Organism: Oryza sativa Kitaake
Source: MapMan bin assignment (PLAZA 5.0)

Genes assigned to this bin (5):
OsKitaake04g146100, OsKitaake03g102500, OsKitaake03g318000, OsKitaake04g146500, OsKitaake08g180800

MapMan bin: Amino acid metabolism > biosynthesis > glutamate family > glutamate-derived amino acids > gamma-aminobutyrate (GABA) > glutamate decarboxylase
Identifier: 4.1.1.1.3.1
Parent bin: Amino acid metabolism > biosynthesis > glutamate family > glutamate-derived amino acids > gamma-aminobutyrate (GABA)
